Selenocysteinyl-tRNA(Sec) biosynthesis in Thioclava indica

Class: Aminoacyl-tRNA biosynthesis. Proteins placed by automatic annotation (unreviewed entries).

Sub-pathway: L-seryl-tRNA(Sec) from L-serine and tRNA(Sec)
Step 1 of 1: serine--tRNA ligase (EC 6.1.1.11). Genes: serS (DT23_01265, A0A074JYU7)
  tRNA(Ser) + L-serine + ATP = L-seryl-tRNA(Ser) + AMP + diphosphate + H(+) [RHEA:12292]
  tRNA(Sec) + L-serine + ATP = L-seryl-tRNA(Sec) + AMP + diphosphate + H(+) [RHEA:42580]
